Organism: Eutrema salsugineum
Source: EsalsugineumCyc enzyme list, placed on PMN pathways by enzyme name (computationally predicted pathway/genome database)

Reactions in order:
1. L-fucopyranose + ATP => β-L-fucose 1-phosphate + ADP + H+ (EC 2.7.1.52)
   enzyme: L-fucokinase, encoded by THHALV10006637M.G
2. H+ + β-L-fucose 1-phosphate + GTP => GDP-β-L-fucose + diphosphate (EC 2.7.7.30)
   enzyme: GDP-L-fucose pyrophosphorylase, encoded by THHALV10006637M.G

Genes (1): THHALV10006637M.G

The pathway described above is: GDP-L-fucose biosynthesis II (from L-fucose)

Identifier: PWY-6
Synonyms: GDP-L-fucose biosynthesis (salvage pathway)
Pathway class: GDP-sugar Biosynthesis
Evidence in the reference record: author statement, experimental
References: PMID 5704313

Summary (from the reference record of this pathway):
General Information: L-Fucose is an important monosaccharide found in a diverse array of organisms. It is a carbohydrate component of bacterial lipopolysaccharides, mammalian and plant glycoproteins (such as the human antigenic glycoproteins or glycolipids of erythrocyte membranes) and various plant cell wall polysaccharides. It is found in xyloglucans and rhamnogalacturonans I and II. Fucosylation is performed by fucosyltransferases which require the activated form GDP-L-fucose (GDP-Fuc) as the donor substrate. The formation of UDP-Fuc occurs via two routes: a) a salvage pathway leading to the formation of UDP-Fuc from free L-fucose (this pathway), and b) a de novo synthesis route from GDP-D-mannose (GDP-L-fucose biosynthesis I (from GDP-D-mannose)). In plants, biosynthesis of GDP-L-fucose is thought to occur mainly through de novo synthesis. The primary role of the sugar salvage pathways is presumed to be in the recycling of sugars derived from the turnover of macromolecules such as polysaccharides, galactolipids and proteoglycans, which have sugar components. Although the presence of GDP-L-fucose pyrophosphorylase activity in sycamore cell cultures and corn roots has been suggested [PMID 5704313, 646802] no enzyme of this pathway have yet been described in plants.
